Protoporphyrin-IX biosynthesis in Kiloniella litopenaei

Class: Porphyrin-containing compound metabolism. Proteins placed by automatic annotation (unreviewed entries).

Sub-pathway: 5-aminolevulinate from L-glutamyl-tRNA(Glu)
Step 1 of 2: glutamyl-tRNA reductase (EC 1.2.1.70). Genes: hemA (WH95_19385, A0A0M2R493)
  (S)-4-amino-5-oxopentanoate + tRNA(Glu) + NADP(+) = L-glutamyl-tRNA(Glu) + NADPH + H(+) [RHEA:12344]

Sub-pathway: 5-aminolevulinate from glycine
Step 1 of 1: 5-aminolevulinate synthase (EC 2.3.1.37). Genes: WH95_03610 (A0A0M2RD61)
  succinyl-CoA + glycine + H(+) = 5-aminolevulinate + CO2 + CoA [RHEA:12921]

Sub-pathway: coproporphyrinogen-III from 5-aminolevulinate
Step 1 of 4: porphobilinogen synthase (EC 4.2.1.24). Genes: WH95_15845 (A0A0M2R5Y8)
  2 5-aminolevulinate = porphobilinogen + 2 H2O + H(+) [RHEA:24064]
Step 2 of 4: hydroxymethylbilane synthase (EC 2.5.1.61). Genes: hemC (WH95_16470, A0A0M2R732)
  4 porphobilinogen + H2O = hydroxymethylbilane + 4 NH4(+) [RHEA:13185]
Step 4 of 4: uroporphyrinogen decarboxylase (EC 4.1.1.37). Genes: hemE (WH95_08560, A0A0M2R603)
  uroporphyrinogen III + 4 H(+) = coproporphyrinogen III + 4 CO2 [RHEA:19865]

Sub-pathway: protoporphyrinogen-IX from coproporphyrinogen-III (AdoMet route)
Step 1 of 1: coproporphyrinogen dehydrogenase (EC 1.3.98.3). Genes: WH95_06410 (A0A0M2R8M1)
  coproporphyrinogen III + 2 S-adenosyl-L-methionine = protoporphyrinogen IX + 2 5'-deoxyadenosine + 2 L-methionine + 2 CO2 [RHEA:15425]

Sub-pathway: protoporphyrinogen-IX from coproporphyrinogen-III (O2 route)
Step 1 of 1: coproporphyrinogen oxidase (EC 1.3.3.3). Genes: hemF (WH95_04520, A0A0M2RBD8)
  coproporphyrinogen III + O2 + 2 H(+) = protoporphyrinogen IX + 2 CO2 + 2 H2O [RHEA:18257]

Sub-pathway: protoporphyrin-IX from protoporphyrinogen-IX
Step 1 of 1. Genes: WH95_08555 (A0A0M2RBY9)
  protoporphyrinogen IX + 3 A = protoporphyrin IX + 3 AH2 [RHEA:62000]
